Organism: Cajanus cajan
Source: PlantRegMap
Method: promoter scan with the factor's binding motif, no further support

Genes with the motif in their promoter (462):
C.cajan_34972, C.cajan_25543, C.cajan_00485, C.cajan_33609, C.cajan_24585, C.cajan_10241, C.cajan_18725, C.cajan_42589, C.cajan_26251, C.cajan_09785, C.cajan_11856, C.cajan_23322, C.cajan_17757, C.cajan_48220, C.cajan_26192, C.cajan_00487, C.cajan_05694, C.cajan_10269, C.cajan_16775, C.cajan_09313, C.cajan_43239, C.cajan_45666, C.cajan_07707, C.cajan_20479, C.cajan_30721,
C.cajan_40683, C.cajan_43244, C.cajan_47878, C.cajan_43559, C.cajan_17053, C.cajan_42959, C.cajan_16568, C.cajan_47935, C.cajan_48501, C.cajan_28753, C.cajan_10756, C.cajan_27065, C.cajan_23000, C.cajan_20071, C.cajan_24691, C.cajan_24086, C.cajan_40378, C.cajan_34949, C.cajan_02368, C.cajan_23514, C.cajan_41363, C.cajan_32967, C.cajan_38549, C.cajan_44716, C.cajan_45183,
C.cajan_12191, C.cajan_43475, C.cajan_22642, C.cajan_30424, C.cajan_11393, C.cajan_33909, C.cajan_07149, C.cajan_07405, C.cajan_22829, C.cajan_06829, C.cajan_36826, C.cajan_47591, C.cajan_15494, C.cajan_17939, C.cajan_22758, C.cajan_06419, C.cajan_27309, C.cajan_19227, C.cajan_38819, C.cajan_08590, C.cajan_31022, C.cajan_29832, C.cajan_38545, C.cajan_44548, C.cajan_42306,
C.cajan_36573, C.cajan_22536, C.cajan_34393, C.cajan_36377, C.cajan_20003, C.cajan_19595, C.cajan_43349, C.cajan_06788, C.cajan_09992, C.cajan_33591, C.cajan_46765, C.cajan_44346, C.cajan_32785, C.cajan_45145, C.cajan_02640, C.cajan_04577, C.cajan_36786, C.cajan_36442, C.cajan_16211, C.cajan_23096, C.cajan_43392, C.cajan_15331, C.cajan_46991, C.cajan_12281, C.cajan_26699,
C.cajan_35299, C.cajan_47554, C.cajan_47484, C.cajan_04174, C.cajan_47121, C.cajan_34869, C.cajan_35788, C.cajan_37006, C.cajan_40505, C.cajan_22511, C.cajan_04943, C.cajan_44851, C.cajan_47388, C.cajan_45503, C.cajan_38441, C.cajan_15504, C.cajan_33401, C.cajan_23370, C.cajan_39855, C.cajan_32811, C.cajan_37207, C.cajan_45730, C.cajan_16503, C.cajan_41368, C.cajan_31789,
C.cajan_41864, C.cajan_20315, C.cajan_34918, C.cajan_44231, C.cajan_02500, C.cajan_48512, C.cajan_09281, C.cajan_46258, C.cajan_41779, C.cajan_37513, C.cajan_20735, C.cajan_47122, C.cajan_16352, C.cajan_19196, C.cajan_41094, C.cajan_44731, C.cajan_31794, C.cajan_36582, C.cajan_36876, C.cajan_02347, C.cajan_25900, C.cajan_09212, C.cajan_35279, C.cajan_41014, C.cajan_41486,
C.cajan_36336, C.cajan_00137, C.cajan_06818, C.cajan_45477, C.cajan_11435, C.cajan_24577, C.cajan_06155, C.cajan_23264, C.cajan_17790, C.cajan_17076, C.cajan_13008, C.cajan_04166, C.cajan_18460, C.cajan_26324, C.cajan_26568, C.cajan_08670, C.cajan_23049, C.cajan_19887, C.cajan_04986, C.cajan_00464, C.cajan_10497, C.cajan_20206, C.cajan_39475, C.cajan_05215, C.cajan_45985,
C.cajan_31278, C.cajan_28283, C.cajan_30839, C.cajan_30286, C.cajan_02988, C.cajan_09188, C.cajan_24031, C.cajan_10630, C.cajan_41264, C.cajan_44089, C.cajan_45721, C.cajan_39623, C.cajan_34161, C.cajan_26815, C.cajan_12260, C.cajan_30373, C.cajan_02499, C.cajan_11679, C.cajan_17249, C.cajan_22846, C.cajan_13435, C.cajan_20427, C.cajan_31368, C.cajan_27802, C.cajan_43039,
C.cajan_38723, C.cajan_41775, C.cajan_10131, C.cajan_39331, C.cajan_26265, C.cajan_09908, C.cajan_18782, C.cajan_24119, C.cajan_26114, C.cajan_27221, C.cajan_16566, C.cajan_43285, C.cajan_02740, C.cajan_19193, C.cajan_05108, C.cajan_13817, C.cajan_28964, C.cajan_29101, C.cajan_29757, C.cajan_37951, C.cajan_27076, C.cajan_15696, C.cajan_08124, C.cajan_12159, C.cajan_27702,
C.cajan_15237, C.cajan_14037, C.cajan_32342, C.cajan_34043, C.cajan_20966, C.cajan_00887, C.cajan_27635, C.cajan_05606, C.cajan_03492, C.cajan_25249, C.cajan_25540, C.cajan_39374, C.cajan_46518, C.cajan_27312, C.cajan_30583, C.cajan_16460, C.cajan_14174, C.cajan_04972, C.cajan_03879, C.cajan_48395, C.cajan_39105, C.cajan_22795, C.cajan_46752, C.cajan_39787, C.cajan_05885,
C.cajan_28276, C.cajan_14981, C.cajan_14743, C.cajan_21766, C.cajan_31190, C.cajan_08029, C.cajan_00630, C.cajan_46420, C.cajan_23732, C.cajan_04518, C.cajan_28735, C.cajan_02941, C.cajan_16883, C.cajan_37777, C.cajan_22479, C.cajan_28327, C.cajan_23563, C.cajan_28215, C.cajan_33207, C.cajan_16705, C.cajan_43107, C.cajan_44208, C.cajan_26193, C.cajan_05090, C.cajan_13994,
C.cajan_28754, C.cajan_13473, C.cajan_18786, C.cajan_42803, C.cajan_28133, C.cajan_04169, C.cajan_13777, C.cajan_09764, C.cajan_36297, C.cajan_08885, C.cajan_11010, C.cajan_28386, C.cajan_12378, C.cajan_33559, C.cajan_47497, C.cajan_39896, C.cajan_47536, C.cajan_30317, C.cajan_39238, C.cajan_23051, C.cajan_37102, C.cajan_28059, C.cajan_32622, C.cajan_25533, C.cajan_35465,
C.cajan_45301, C.cajan_10140, C.cajan_22162, C.cajan_20792, C.cajan_13457, C.cajan_45343, C.cajan_42211, C.cajan_04076, C.cajan_01923, C.cajan_05838, C.cajan_14881, C.cajan_02524, C.cajan_07239, C.cajan_34854, C.cajan_44823, C.cajan_38340, C.cajan_29778, C.cajan_26285, C.cajan_38128, C.cajan_04534, C.cajan_32167, C.cajan_08344, C.cajan_33935, C.cajan_33833, C.cajan_02367,
C.cajan_00570, C.cajan_13653, C.cajan_14259, C.cajan_04293, C.cajan_33851, C.cajan_20125, C.cajan_14218, C.cajan_27571, C.cajan_20408, C.cajan_19752, C.cajan_19726, C.cajan_48207, C.cajan_37357, C.cajan_11177, C.cajan_01297, C.cajan_15351, C.cajan_02012, C.cajan_44930, C.cajan_07700, C.cajan_15542, C.cajan_37684, C.cajan_48218, C.cajan_13405, C.cajan_36227, C.cajan_15742,
C.cajan_05569, C.cajan_13011, C.cajan_47177, C.cajan_35912, C.cajan_34062, C.cajan_46953, C.cajan_27166, C.cajan_06778, C.cajan_11013, C.cajan_19771, C.cajan_12283, C.cajan_28499, C.cajan_29143, C.cajan_40859, C.cajan_15699, C.cajan_41297, C.cajan_28684, C.cajan_28543, C.cajan_27325, C.cajan_42840, C.cajan_03617, C.cajan_29629, C.cajan_16025, C.cajan_27009, C.cajan_13834,
C.cajan_46534, C.cajan_44470, C.cajan_12268, C.cajan_03649, C.cajan_43237, C.cajan_07082, C.cajan_47523, C.cajan_46616, C.cajan_14949, C.cajan_40860, C.cajan_11272, C.cajan_06656, C.cajan_45345, C.cajan_34750, C.cajan_29973, C.cajan_33033, C.cajan_09834, C.cajan_44524, C.cajan_38613, C.cajan_13419, C.cajan_46769, C.cajan_29419, C.cajan_19015, C.cajan_21083, C.cajan_42979,
C.cajan_21173, C.cajan_02989, C.cajan_07885, C.cajan_29344, C.cajan_44460, C.cajan_28637, C.cajan_22096, C.cajan_38542, C.cajan_06320, C.cajan_14351, C.cajan_11634, C.cajan_20495, C.cajan_44154, C.cajan_45156, C.cajan_43407, C.cajan_22717, C.cajan_24795, C.cajan_12707, C.cajan_12995, C.cajan_27640, C.cajan_28853, C.cajan_24039, C.cajan_30011, C.cajan_24235, C.cajan_31787,
C.cajan_09555, C.cajan_15557, C.cajan_39112, C.cajan_04054, C.cajan_46222, C.cajan_21570, C.cajan_00467, C.cajan_37934, C.cajan_39602, C.cajan_46550, C.cajan_22054, C.cajan_35519, C.cajan_25865, C.cajan_36358, C.cajan_15809, C.cajan_03245, C.cajan_31872, C.cajan_11748, C.cajan_05509, C.cajan_33602, C.cajan_03145, C.cajan_03105, C.cajan_46615, C.cajan_24945, C.cajan_22481,
C.cajan_19406, C.cajan_05726, C.cajan_43384, C.cajan_24901, C.cajan_00639, C.cajan_31732, C.cajan_16688, C.cajan_22948, C.cajan_07994, C.cajan_28589, C.cajan_03051, C.cajan_16449

Regulon: C.cajan_29427 targets
